Coenzymes and prosthetic groups in Pseudovibrio stylochi UST20140214 052
Subsystem of EMBL GEMs Pseudovibrio stylochi UST20140214 052, a genome-scale metabolic model of Pseudovibrio stylochi UST20140214 052. It holds 4 reactions and 3 genes.
The model file names no subsystems; reactions are grouped by the subsystem or pathway that their identifiers have in BiGG, VMH, KEGG or MetaCyc, so a group may be only a fragment of its pathway.

1. 4 amino 5 hydroxymethyl 2 methylpyrimidine synthetase
   5-amino-1-(5-phospho-D-ribosyl)imidazole + H2O → 4-Amino-5-hydroxymethyl-2-methylpyrimidine + Glycolaldehyde + 0.5 O2 + Phosphate  (cytosol)
   Genes: WP_068087591.1

2. Uroporphyrinogen methyltransferase, EC 2.1.1.107
   2 S-Adenosyl-L-methionine + Uroporphyrinogen III → 2 S-Adenosyl-L-homocysteine + 2 H+ + Dihydrosirohydrochlorin  (cytosol)
   Genes: WP_068083619.1

3. Sirohydrochlorin dehydrogenase  NAD, EC 1.3.1.76
   NAD+ + Dihydrosirohydrochlorin → H+ + NADH + Sirohydrochlorin  (cytosol)

4. Sirohydrochlorin ferrochetalase, EC 4.99.1.4
   Fe2+ + Sirohydrochlorin → 2 H+ + Siroheme  (cytosol)
   Genes: WP_068083641.1

Genes: WP_068087591.1, WP_068083641.1, WP_068083619.1